Organism: Avicennia marina
Source: MapMan bin assignment (PLAZA 5.0)

Genes assigned to this bin (2):
- MSTRG.19389
- MSTRG.18920

MapMan bin: Lipid metabolism > glycerolipid biosynthesis > phosphatidylethanolamine > CDP-ethanolamine pathway > CTP:phosphorylethanolamine cytidylyltransferase
Identifier: 5.2.4.1.3
Parent bin: Lipid metabolism > glycerolipid biosynthesis > phosphatidylethanolamine > CDP-ethanolamine pathway
